PpGpp biosynthesis in Streptococcus sanguinis SK36

Class: Purine metabolism. Proteins placed by automatic annotation (unreviewed entries).

Sub-pathway: ppGpp from GTP
Step 1 of 2: GTP diphosphokinase (EC 2.7.6.5). Genes: relA (SSA_0250, A3CKK4)
  GTP + ATP = guanosine 3'-diphosphate 5'-triphosphate + AMP [RHEA:22088]

Not placed at a step:
Other members. Genes: SSA_1210 (A3CN59), SSA_1795 (A3CPS2)
